One subsystem of AGORA2 Fructobacillus tropaeoli F214 1, a genome-scale metabolic model of Fructobacillus tropaeoli F214 1, version 2.01: 6 reactions.

- ATP + Cobinamide + H+ <-> Adenosyl cobinamide + triphosphate(5-) in the cytosol. Cobinamide adenyltransferase (EC 2.5.1.17), no gene assigned.
- Adenosyl cobinamide + GTP -> Adenosyl cobinamide phosphate + GDP + H+ in the cytosol. Adenosyl cobinamide kinase (GTP) (EC 2.7.1.156), no gene assigned.
- Adenosyl cobinamide phosphate + GTP + H+ -> Adenosine-GDP-cobinamide + Diphosphate in the cytosol. Adenosyl cobinamide phosphate guanyltransferase (EC 2.7.1.156), no gene assigned.
- Adenosine-GDP-cobinamide + N1-(alpha-D-ribosyl)-5,6-dimethylbenzimidazole -> Adenosylcobalamin + GMP + H+ in the cytosol. Adenosylcobalamin 5-phosphate synthase (EC 3.1.3.73), no gene assigned.
- 2 S-Adenosyl-L-methionine + Coproporphyrinogen III -> 2 CO2 + 2 5-Deoxyadenosine + 2 L-methionine + Protoporphyrinogen IX in the cytosol. Oxygen Independent coproporphyrinogen-III oxidase (EC 1.3.99.22), no gene assigned.
- N1-(5-Phospho-alpha-D-ribosyl)-5,6-dimethylbenzimidazole + H2O -> phosphate + N1-(alpha-D-ribosyl)-5,6-dimethylbenzimidazole in the cytosol. alpha-ribazole 5-phosphate phosphatase (EC 3.1.3.-), no gene assigned.

Subsystem: Vitamin B12 metabolism